Enzyme classification > EC_2 transferases > EC_2.8 transferase transferring sulfur-containing group
Musa acuminata, MapMan bin assignment (PLAZA 5.0)

Identifier: 50.2.8
Parent bin: Enzyme classification > EC_2 transferases

Genes assigned to this bin (9):
Ma08_g04230, Ma10_g01400, Ma08_g04240, Ma04_g36450, Ma04_g14470, Ma06_g01540, Ma06_g33110, Ma04_g36430, Ma04_g36440
